Organism: Brassica oleracea var. capitata
Source: Boleracea_capitataCyc enzyme list, placed on PMN pathways by enzyme name (computationally predicted pathway/genome database)

Reaction steps:
1. a 5,10-methylenetetrahydrofolate + 3-methyl-2-oxobutanoate + H2O => 2-dehydropantoate + a tetrahydrofolate (EC 2.1.2.11)
   enzyme: 3-methyl-2-oxobutanoate hydroxymethyltransferase, encoded by Bol044558, Bol010889
2. 2-dehydropantoate + NADPH + H+ => (R)-pantoate + NADP+ (EC 1.1.1.169)
   no enzyme is linked to this step in the database
3. β-alanine + (R)-pantoate + ATP => H+ + (R)-pantothenate + diphosphate + AMP (EC 6.3.2.1)
   enzyme: pantothenate synthetase, encoded by Bol033077, Bol043140
4. (R)-pantothenate + ATP => H+ + (R)-4'-phosphopantothenate + ADP (EC 2.7.1.33)
   enzyme: pantothenate kinase, encoded by Bol017477, Bol017931

Genes (6): Bol044558, Bol010889, Bol033077, Bol043140, Bol017477, Bol017931

Pathway name: phosphopantothenate biosynthesis I

Identifier: PANTO-PWY
Synonyms: vitamin B5 biosynthesis
Pathway class: Phosphopantothenate Biosynthesis
Linked pathways: β-alanine -> β Alanine Biosynthesis; (R)-4'-phosphopantothenate -> coenzyme A biosynthesis I (prokaryotic); L-valine -> L-valine biosynthesis; (R)-4'-phosphopantothenate -> coenzyme A biosynthesis I (prokaryotic); 3-methyl-2-oxobutanoate -> L-valine biosynthesis
Evidence in the reference record: experimental

Summary (from the reference record of this pathway):
Pantothenate (vitamin B5) is the universal precursor for the synthesis of the 4'-phosphopantetheine moiety of coenzyme A and acyl carrier protein. Only plants and microorganisms can synthesize pantothenate de novo. In contrast to the bacterial biosynthesis of pantothenate (phosphopantothenate biosynthesis I), plant pathways for pantothenate formation are incomplete. Feeding studies in Pisum sativum leaf discs support the existence of a similar biosynthesis pathway of pantothenate via pantoate: when fed with [14C]valine, the radiolabel was incorporated into α-oxoisovalerate, oxopantoate and pantoate. A number of enzymes involved in pantothenate biosynthesis have recently been studied in Arabidopsis through complementation experiments using E.coli pantothenate biosynthetic mutants [PMID 14675432]. The origin of plant β-alanine is uncertain but appears to be different from that of bacteria which synthesize it from L-aspartate. Instead plants seem to produce β-alanine from a variety of other sources, like polyamines, uracil and propionate (see β-alanine biosynthesis II).
